NDRG4: predicted functional interactions
Reactome functional interaction network. Organism: Homo sapiens.

NDRG4 has a predicted functional interaction (classifier score) with NDRG2 (0.90).